L-isoleucine biosynthesis in Rhodobium orientis

Class: Amino-acid biosynthesis. Proteins placed by automatic annotation (unreviewed entries).

Sub-pathway: 2-oxobutanoate from pyruvate
Step 1 of 3: (R)-citramalate synthase (EC 2.3.3.21). Genes: CH339_02625 (A0A327JSR2)
  pyruvate + acetyl-CoA + H2O = (3R)-citramalate + CoA + H(+) [RHEA:19045]

Sub-pathway: L-isoleucine from 2-oxobutanoate
Step 1 of 4: acetolactate synthase (EC 2.2.1.6). Genes: CH339_19115 (A0A327JGK3), CH339_19120 (A0A327JHR3)
  2 pyruvate + H(+) = (2S)-2-acetolactate + CO2 [RHEA:25249]
Step 2 of 4: ketol-acid reductoisomerase (NADP(+)) (EC 1.1.1.86); ketol-acid reductoisomerase [NAD(P)(+)] (EC 1.1.1.383). Genes: ilvC (CH339_23260, A0A327JD09)
  (2R)-2,3-dihydroxy-3-methylbutanoate + NADP(+) = (2S)-2-acetolactate + NADPH + H(+) [RHEA:22068]
  (2R,3R)-2,3-dihydroxy-3-methylpentanoate + NADP(+) = (S)-2-ethyl-2-hydroxy-3-oxobutanoate + NADPH + H(+) [RHEA:13493]
Step 3 of 4: dihydroxy-acid dehydratase (EC 4.2.1.9). Genes: ilvD (CH339_08435, A0A327JPC9)
  (2R)-2,3-dihydroxy-3-methylbutanoate = 3-methyl-2-oxobutanoate + H2O [RHEA:24809]
  (2R,3R)-2,3-dihydroxy-3-methylpentanoate = (S)-3-methyl-2-oxopentanoate + H2O [RHEA:27694]
Step 4 of 4: branched-chain-amino-acid transaminase (EC 2.6.1.42). Genes: ilvE (CH339_00570, A0A327JU63)
  L-isoleucine + 2-oxoglutarate = (S)-3-methyl-2-oxopentanoate + L-glutamate [RHEA:24801]
  L-valine + 2-oxoglutarate = 3-methyl-2-oxobutanoate + L-glutamate [RHEA:24813]
  L-leucine + 2-oxoglutarate = 4-methyl-2-oxopentanoate + L-glutamate [RHEA:18321]
